# Pavir.1KG418500 targets (part 11 of 14)

Organism: Panicum virgatum
Source: PlantRegMap

Genes with the motif in their promoter, continued:
Pavir.1KG414100, Pavir.5NG184700, Pavir.1NG351800, Pavir.3KG155200, Pavir.6KG303000, Pavir.7NG293900, Pavir.6KG121000, Pavir.1NG111600, Pavir.9KG598300, Pavir.9NG269900, Pavir.2NG552300, Pavir.3NG181300, Pavir.5KG694600, Pavir.J724200, Pavir.9KG400800, Pavir.1KG335100, Pavir.1KG501900, Pavir.6KG058400, Pavir.J450500, Pavir.J639400, Pavir.9NG370500, Pavir.6NG082800, Pavir.7NG296100, Pavir.4KG116000, Pavir.7KG172100,
Pavir.6KG203400, Pavir.8NG025700, Pavir.2NG429800, Pavir.5NG148000, Pavir.J676500, Pavir.2NG496400, Pavir.8KG035100, Pavir.8NG326900, Pavir.1KG314000, Pavir.2NG043400, Pavir.9NG020200, Pavir.9NG110900, Pavir.9NG584700, Pavir.6KG168900, Pavir.6KG336300, Pavir.8NG095900, Pavir.J063100, Pavir.3KG093400, Pavir.1KG493800, Pavir.9NG535600, Pavir.4NG052900, Pavir.5KG534200, Pavir.7NG215300, Pavir.6NG157100, Pavir.9NG033600,
Pavir.3NG104200, Pavir.2KG291600, Pavir.9NG079800, Pavir.1NG025000, Pavir.5NG601800, Pavir.7NG388300, Pavir.2NG095700, Pavir.2NG155900, Pavir.1KG248000, Pavir.3KG252400, Pavir.1NG245300, Pavir.J215500, Pavir.1KG185800, Pavir.9NG411100, Pavir.4KG154100, Pavir.5NG379700, Pavir.4NG321800, Pavir.9KG443300, Pavir.8KG283200, Pavir.2NG044900, Pavir.3KG454400, Pavir.9KG391000, Pavir.5KG742800, Pavir.9KG498400, Pavir.2KG404900,
Pavir.9KG048700, Pavir.7NG341100, Pavir.2KG317800, Pavir.2KG205100, Pavir.9NG418800, Pavir.2NG017300, Pavir.9NG373400, Pavir.9KG575200, Pavir.6KG326500, Pavir.J491200, Pavir.1KG264100, Pavir.9NG110400, Pavir.8NG218100, Pavir.5KG722400, Pavir.4NG106200, Pavir.5KG674700, Pavir.7KG410400, Pavir.7KG388200, Pavir.5KG566300, Pavir.9NG296800, Pavir.7NG160600, Pavir.9KG611500, Pavir.7NG073600, Pavir.J234400, Pavir.5KG701500,
Pavir.7KG010500, Pavir.6NG188000, Pavir.3KG114100, Pavir.1KG138500, Pavir.9NG672800, Pavir.9NG173600, Pavir.5NG111000, Pavir.6NG065100, Pavir.5KG099900, Pavir.9NG775700, Pavir.9KG547800, Pavir.3KG011700, Pavir.1KG170600, Pavir.5KG214300, Pavir.9NG316400, Pavir.4NG060900, Pavir.J513500, Pavir.4NG325600, Pavir.2NG613700, Pavir.5NG114500, Pavir.8NG063500, Pavir.7KG152800, Pavir.8KG355500, Pavir.2NG287200, Pavir.5KG111700,
Pavir.6KG318200, Pavir.6NG182100, Pavir.4KG286500, Pavir.2NG488100, Pavir.J619900, Pavir.J519100, Pavir.J757700, Pavir.4KG271700, Pavir.3KG520900, Pavir.7NG142700, Pavir.9NG797900, Pavir.7KG311200, Pavir.2KG308700, Pavir.1KG141000, Pavir.1NG010500, Pavir.7KG404100, Pavir.8KG140600, Pavir.5KG423300, Pavir.1KG030800, Pavir.7KG122700, Pavir.J619800, Pavir.7NG008800, Pavir.7KG035600, Pavir.8NG297800, Pavir.5NG195400,
Pavir.5KG614900, Pavir.4NG213300, Pavir.7KG412100, Pavir.5KG662300, Pavir.9KG149800, Pavir.9NG172600, Pavir.3KG383400, Pavir.1NG512200, Pavir.4NG212300, Pavir.6KG353500, Pavir.2KG190500, Pavir.5KG685300, Pavir.9NG596700, Pavir.J501000, Pavir.1KG378400, Pavir.9KG588500, Pavir.6KG307700, Pavir.4NG287200, Pavir.6NG004900, Pavir.3NG103200, Pavir.8KG364600, Pavir.7NG051200, Pavir.5KG743500, Pavir.3KG102200, Pavir.5NG035100,
Pavir.5NG246200, Pavir.5NG409200, Pavir.2KG152700, Pavir.J087300, Pavir.2NG256700, Pavir.1KG216500, Pavir.9NG042000, Pavir.2NG209600, Pavir.1NG324400, Pavir.3KG103500, Pavir.2NG264200, Pavir.J178900, Pavir.8KG353900, Pavir.6NG323300, Pavir.5NG239500, Pavir.1KG322900, Pavir.6KG028400, Pavir.5NG110800, Pavir.1NG269100, Pavir.9KG296900, Pavir.5NG005500, Pavir.8NG340800, Pavir.9NG484600, Pavir.7KG046300, Pavir.6KG142900,
Pavir.5KG768700, Pavir.6KG401600, Pavir.J519500, Pavir.8KG134500, Pavir.9KG550800, Pavir.1NG080800, Pavir.6KG078100, Pavir.1KG323400, Pavir.5NG627100, Pavir.1NG463700, Pavir.J234000, Pavir.6NG098300, Pavir.8NG267700, Pavir.4KG119000, Pavir.6NG025400, Pavir.1NG451300, Pavir.9KG069200, Pavir.1KG292800, Pavir.5KG664000, Pavir.2NG609000, Pavir.7KG075300, Pavir.5NG382100, Pavir.9NG705300, Pavir.2KG360000, Pavir.3NG309900,
Pavir.8NG134700, Pavir.8NG129000, Pavir.2KG373800, Pavir.2KG423300, Pavir.2KG028000, Pavir.4NG103500, Pavir.9KG510900, Pavir.3KG330900, Pavir.5KG582100, Pavir.8NG046100, Pavir.3NG209100, Pavir.1KG545400, Pavir.J481300, Pavir.6NG050900, Pavir.4KG228600, Pavir.2NG084400, Pavir.3KG373000, Pavir.4KG402400, Pavir.1KG183200, Pavir.9KG139300, Pavir.3KG036000, Pavir.6NG314100, Pavir.9NG041500, Pavir.9KG069400, Pavir.J400800,
Pavir.4NG342600, Pavir.6KG101800, Pavir.J425000, Pavir.8KG054600, Pavir.1KG339000, Pavir.5NG321700, Pavir.7NG184500, Pavir.5NG393900, Pavir.2KG579100, Pavir.4NG039100, Pavir.6KG341400, Pavir.8KG263000, Pavir.1NG017600, Pavir.5KG510700, Pavir.2NG050700, Pavir.J532900, Pavir.4KG216300, Pavir.5KG754400, Pavir.J176200, Pavir.7NG399700, Pavir.7NG384400, Pavir.7KG279600, Pavir.3NG248600, Pavir.5KG045900, Pavir.2KG220000,
Pavir.5KG447900, Pavir.3KG562700, Pavir.1KG040200, Pavir.6KG053600, Pavir.6NG216600, Pavir.5NG192300, Pavir.9KG558800, Pavir.3KG244900, Pavir.7NG157800, Pavir.6NG370400, Pavir.6KG076200, Pavir.9NG113700, Pavir.2KG027500, Pavir.7NG110200, Pavir.4KG113600, Pavir.2KG045800, Pavir.2NG623700, Pavir.9NG479500, Pavir.5NG319600, Pavir.7NG326300, Pavir.J574600, Pavir.5KG307200, Pavir.8NG143500, Pavir.3NG215900, Pavir.7KG174500,
Pavir.7KG031000, Pavir.1KG203100, Pavir.9NG653300, Pavir.J146800, Pavir.5KG187300, Pavir.9KG305100, Pavir.7KG212600, Pavir.2NG531100, Pavir.4KG369500, Pavir.7NG006000, Pavir.9NG287300, Pavir.3KG403300, Pavir.1NG443800, Pavir.7NG265900, Pavir.8NG308400, Pavir.8KG336100, Pavir.5KG124800, Pavir.J740500, Pavir.1KG498200, Pavir.5NG326000, Pavir.8NG181200, Pavir.6KG227400, Pavir.2NG548100, Pavir.J699500, Pavir.2KG473200,
Pavir.6KG260700, Pavir.5NG037900, Pavir.J336200, Pavir.5KG453500, Pavir.2KG452800, Pavir.3KG189800, Pavir.4KG398900, Pavir.6NG151200, Pavir.6NG150800, Pavir.5NG005100, Pavir.7KG356900, Pavir.4NG292400, Pavir.J646100, Pavir.4KG392200, Pavir.5NG337900, Pavir.1NG246800, Pavir.2KG516700, Pavir.8KG321800, Pavir.5NG093300, Pavir.3KG365400, Pavir.9NG524900, Pavir.9NG571000, Pavir.4KG002900, Pavir.5KG711300, Pavir.9NG843700,
Pavir.1KG428400, Pavir.3KG471800, Pavir.9NG523900, Pavir.9KG373700, Pavir.5NG475700, Pavir.J149900, Pavir.7NG030000, Pavir.1KG040300, Pavir.4NG041200, Pavir.5NG441200, Pavir.9KG587700, Pavir.2NG044400, Pavir.5KG205700, Pavir.8KG257900, Pavir.3NG025900, Pavir.8NG336200, Pavir.2NG616200, Pavir.4KG223700, Pavir.2NG191500, Pavir.3KG200900, Pavir.6NG224100, Pavir.7KG004800, Pavir.2KG012300, Pavir.2KG286100, Pavir.1KG288400,
Pavir.6KG393500, Pavir.5NG637700, Pavir.2NG287900, Pavir.4NG044000, Pavir.7NG406900, Pavir.4KG318600, Pavir.5KG763000, Pavir.1KG360600, Pavir.7KG128200, Pavir.J572400, Pavir.6NG000800, Pavir.1NG521000, Pavir.J540400, Pavir.7NG032500, Pavir.5NG056900, Pavir.6KG101900, Pavir.9NG146400, Pavir.8KG073000, Pavir.2NG394900, Pavir.4KG351600, Pavir.8KG158100, Pavir.4NG339500, Pavir.3KG050600, Pavir.2NG312700, Pavir.5NG483700,
Pavir.J179300, Pavir.2NG314000, Pavir.2NG069300, Pavir.3KG526900, Pavir.5NG451600, Pavir.3KG343300, Pavir.8KG263300, Pavir.2KG059900, Pavir.2KG454100, Pavir.3KG557100, Pavir.1NG057000, Pavir.5KG260800, Pavir.5NG424100, Pavir.9NG199600, Pavir.3KG253500, Pavir.J292700, Pavir.9NG031000, Pavir.3KG135200, Pavir.5KG424500, Pavir.5NG070600, Pavir.2NG085500, Pavir.2KG170300, Pavir.3NG107600, Pavir.3NG067200, Pavir.1NG549000,
Pavir.9NG740100, Pavir.7NG357100, Pavir.3NG008000, Pavir.4KG315700, Pavir.4NG020400, Pavir.5NG386200, Pavir.2KG501500, Pavir.4KG108700, Pavir.5NG188500, Pavir.1NG150700, Pavir.8KG157600, Pavir.6NG001100, Pavir.2NG450800, Pavir.9NG325600, Pavir.3KG080200, Pavir.5KG605400, Pavir.9NG028000, Pavir.1KG303600, Pavir.3KG143800, Pavir.3KG123400, Pavir.5KG423400, Pavir.4KG077500, Pavir.2NG515800, Pavir.2NG512000, Pavir.3KG541900,
Pavir.1NG379600, Pavir.1NG430300, Pavir.9KG244500, Pavir.1NG508500, Pavir.6NG273600, Pavir.1KG223800, Pavir.5KG487700, Pavir.7KG034600, Pavir.9NG611000, Pavir.5NG258400, Pavir.9KG437600, Pavir.5KG382900, Pavir.1KG439300, Pavir.6NG205700, Pavir.5KG104200, Pavir.8KG157900, Pavir.7NG227300, Pavir.5KG206200, Pavir.2NG122500, Pavir.6NG251900, Pavir.8NG354000, Pavir.3NG038100, Pavir.9KG365900, Pavir.4KG011300, Pavir.9KG604500,
Pavir.9KG616600, Pavir.3KG496500, Pavir.8NG167100, Pavir.1NG072700, Pavir.5KG745800, Pavir.1NG520100, Pavir.9KG239400, Pavir.1KG353100, Pavir.J385200, Pavir.9KG066900, Pavir.9NG442000, Pavir.8KG275900, Pavir.9KG125400, Pavir.7NG069200, Pavir.7KG104000, Pavir.3KG386000, Pavir.3KG253600, Pavir.2NG164600, Pavir.5KG125200, Pavir.3KG548400, Pavir.3KG132500, Pavir.2KG329700, Pavir.8NG207800, Pavir.5NG178900, Pavir.3KG021800,
Pavir.9NG237000, Pavir.5KG732500, Pavir.1KG344100, Pavir.8NG187700, Pavir.2KG225700, Pavir.5KG413100, Pavir.9NG298300, Pavir.9NG686700, Pavir.8NG217000, Pavir.2NG417900, Pavir.8NG082200, Pavir.4NG041800, Pavir.9KG513900, Pavir.9KG493600, Pavir.3NG176800, Pavir.9NG656400, Pavir.5KG363000, Pavir.4NG337400, Pavir.8NG337600, Pavir.2NG052400, Pavir.5KG767700, Pavir.9NG514100, Pavir.9KG612600, Pavir.1NG522500, Pavir.1KG185000,
Pavir.J352500, Pavir.3KG396100, Pavir.9NG031900, Pavir.7NG185800, Pavir.2KG348100, Pavir.1KG506000, Pavir.5KG362900, Pavir.3KG064100, Pavir.1NG439600, Pavir.8NG284500, Pavir.6KG394800, Pavir.8KG247700, Pavir.7KG214100, Pavir.2KG130800, Pavir.2KG563300, Pavir.7KG294200, Pavir.J180600, Pavir.7KG012300, Pavir.1NG559900, Pavir.5KG739800, Pavir.J702300, Pavir.3NG293200, Pavir.7NG194100, Pavir.2NG256000, Pavir.3NG065200,
Pavir.5KG125400, Pavir.3NG212200, Pavir.7NG130600, Pavir.3NG169300, Pavir.5KG040700, Pavir.J000100, Pavir.J726500, Pavir.2KG164500, Pavir.1NG228600, Pavir.2KG536100, Pavir.5KG426600, Pavir.J675700, Pavir.2KG140700, Pavir.4NG274400, Pavir.6KG335500, Pavir.4KG112200, Pavir.2KG300100, Pavir.J394400, Pavir.3NG296000, Pavir.3KG099400, Pavir.5KG336700, Pavir.9KG604000, Pavir.2KG241300, Pavir.9NG466300, Pavir.9KG436600,
Pavir.9KG405200, Pavir.6NG233800, Pavir.9NG708000, Pavir.9NG225900, Pavir.5KG129600, Pavir.1NG343800, Pavir.9NG268400, Pavir.1KG238200, Pavir.7NG278000, Pavir.4KG133700, Pavir.2KG159000, Pavir.7KG405900, Pavir.4KG407700, Pavir.3NG036600, Pavir.9KG652300, Pavir.2KG555600, Pavir.7KG148300, Pavir.4NG176700, Pavir.6KG111300, Pavir.7KG181200, Pavir.5KG161000, Pavir.3KG164300, Pavir.5NG621400, Pavir.1NG284000, Pavir.9KG361300,
Pavir.7KG005400, Pavir.3NG239200, Pavir.5KG421600, Pavir.6KG010600, Pavir.2NG319300, Pavir.8KG232200, Pavir.5NG513300, Pavir.8KG308200, Pavir.8NG046300, Pavir.4NG121900, Pavir.2KG392900, Pavir.9KG132600, Pavir.1NG436900, Pavir.J317600, Pavir.3KG076900, Pavir.2KG191600, Pavir.J298700, Pavir.9NG438500, Pavir.1KG478800, Pavir.9KG098700, Pavir.8NG109100, Pavir.8KG295600, Pavir.1KG138900, Pavir.J638700, Pavir.4NG240900,
Pavir.9KG497600, Pavir.9NG025700, Pavir.3NG124000, Pavir.5NG247900, Pavir.6KG013800, Pavir.1NG004000, Pavir.1NG287400, Pavir.4KG400800, Pavir.6KG221800, Pavir.5KG005100, Pavir.2NG630100, Pavir.2KG051800, Pavir.2KG041000, Pavir.5NG586300, Pavir.2KG158900, Pavir.5KG056400, Pavir.1KG395800, Pavir.5KG499800, Pavir.7KG171700, Pavir.1NG062600, Pavir.4KG218100, Pavir.3KG136200, Pavir.8NG345500, Pavir.8KG038600, Pavir.1NG109500,
Pavir.8KG321000, Pavir.6KG173800, Pavir.3KG360700, Pavir.9NG605400, Pavir.J147400, Pavir.1NG130700, Pavir.J176100, Pavir.2NG299700, Pavir.8NG327200, Pavir.4KG032600, Pavir.1NG081800, Pavir.1KG283700, Pavir.8NG335100, Pavir.9NG442300, Pavir.8KG368100, Pavir.7KG044600, Pavir.9KG501700, Pavir.5NG619200, Pavir.6NG135700, Pavir.1NG263100, Pavir.2KG370400, Pavir.2NG473300, Pavir.8KG066800, Pavir.4KG080100, Pavir.4KG374300,
Pavir.9NG787700, Pavir.8KG060300, Pavir.5NG169100, Pavir.8KG281700, Pavir.3NG223900, Pavir.2NG528400, Pavir.5KG514700, Pavir.4KG312000, Pavir.4NG096900, Pavir.J629400, Pavir.4NG304000, Pavir.J447100, Pavir.1KG499800, Pavir.5NG040400, Pavir.8KG246300, Pavir.J681800, Pavir.3KG488100, Pavir.4NG193100, Pavir.5KG621100, Pavir.2KG459800, Pavir.9NG667200, Pavir.5KG276000, Pavir.1NG177900, Pavir.4NG009900, Pavir.J685000,
Pavir.9NG049900, Pavir.3KG274700, Pavir.4NG033800, Pavir.9KG587600, Pavir.9NG107900, Pavir.1NG089800, Pavir.J372300, Pavir.5KG476100, Pavir.1NG193300, Pavir.2NG650300, Pavir.8KG051500, Pavir.1NG398200, Pavir.1KG091000, Pavir.2NG571900, Pavir.9KG100800, Pavir.2KG444100, Pavir.9KG558200, Pavir.5KG565300, Pavir.8NG117000, Pavir.1KG012500, Pavir.8NG082800, Pavir.1KG426400, Pavir.5NG484000, Pavir.5KG626400, Pavir.9KG589900,
Pavir.1KG497000, Pavir.4NG189400, Pavir.5NG091600, Pavir.1KG472300, Pavir.4KG247600, Pavir.7KG154400, Pavir.3KG339900, Pavir.4KG117100, Pavir.3KG280700, Pavir.8KG111100, Pavir.9KG025000, Pavir.5KG763400, Pavir.1KG088600, Pavir.2KG501600, Pavir.1KG327800, Pavir.5KG710500, Pavir.2NG073100, Pavir.7KG130800, Pavir.J467800, Pavir.2KG071700, Pavir.3NG318800, Pavir.9KG573400, Pavir.3KG139500, Pavir.3KG027900, Pavir.9KG367200,
Pavir.1NG234100, Pavir.2KG173800, Pavir.2NG321400, Pavir.9KG281800, Pavir.9NG119800, Pavir.9NG343000, Pavir.1NG393700, Pavir.6KG211800, Pavir.5NG346000, Pavir.7KG006800, Pavir.2KG133500, Pavir.5KG391600, Pavir.5KG113000, Pavir.5KG688300, Pavir.3KG299200, Pavir.9KG621300, Pavir.9KG016300, Pavir.2KG002600, Pavir.6NG115100, Pavir.7KG416000, Pavir.9NG254300, Pavir.8KG013100, Pavir.2NG492900, Pavir.6NG274600, Pavir.5KG048100,
Pavir.9KG234300, Pavir.J356500, Pavir.8KG367800, Pavir.1NG186000, Pavir.5KG215800, Pavir.5NG540400, Pavir.4KG404400, Pavir.9NG227600, Pavir.9KG537400, Pavir.1NG449200, Pavir.7NG442600, Pavir.1NG295400, Pavir.3KG079000, Pavir.3KG217500, Pavir.9NG151200, Pavir.3KG438900, Pavir.2NG124000, Pavir.1NG100800, Pavir.9NG806600, Pavir.5NG079400, Pavir.9KG014400, Pavir.3KG302300, Pavir.9KG026000, Pavir.6NG350800, Pavir.5NG396800,
Pavir.6KG018600, Pavir.6NG004200, Pavir.9KG369700, Pavir.2KG201000, Pavir.2NG317500, Pavir.J130600, Pavir.2NG340000, Pavir.8NG208000, Pavir.9NG530700, Pavir.J042700, Pavir.1KG157300, Pavir.9NG129300, Pavir.5NG039500, Pavir.2KG073800, Pavir.2NG530100, Pavir.2NG055500, Pavir.1KG089700, Pavir.4NG312800, Pavir.7NG447900, Pavir.7NG014400, Pavir.J311000, Pavir.9KG418900, Pavir.1NG067700, Pavir.J629000, Pavir.7NG190700,
Pavir.6NG055900, Pavir.J503000, Pavir.2KG023800, Pavir.8NG014800, Pavir.6KG034700, Pavir.2KG337500, Pavir.8KG224700, Pavir.8KG012600, Pavir.8NG153000, Pavir.6NG312700, Pavir.4NG164200, Pavir.7NG286000, Pavir.4NG319700, Pavir.1NG530100, Pavir.1KG478700, Pavir.1NG164800, Pavir.3NG103500, Pavir.J486500, Pavir.5KG030000, Pavir.3NG314300, Pavir.9KG277000, Pavir.7NG330300, Pavir.5NG176400, Pavir.5KG714900, Pavir.1NG185400,
Pavir.3KG026500, Pavir.1NG461200, Pavir.2NG515700, Pavir.6KG127500, Pavir.9NG320400, Pavir.J418300, Pavir.9NG397400, Pavir.1KG411800, Pavir.9NG736700, Pavir.9NG219000, Pavir.J382500, Pavir.5KG553200, Pavir.7KG272300, Pavir.3KG375100, Pavir.1NG031300, Pavir.2NG545800, Pavir.6KG325800, Pavir.6NG367500, Pavir.5KG038800, Pavir.1KG529500, Pavir.3KG226800, Pavir.5KG668100, Pavir.6KG104100, Pavir.6KG103400, Pavir.2NG024200,
Pavir.2KG239100, Pavir.7NG225900, Pavir.5KG663500, Pavir.8NG133800, Pavir.5KG066100, Pavir.6NG118900, Pavir.9NG002500, Pavir.7NG244100, Pavir.6KG158400, Pavir.1KG151900, Pavir.9KG348000, Pavir.2NG034600, Pavir.5KG388800, Pavir.2KG438400, Pavir.2NG205400, Pavir.6KG254400, Pavir.2KG366000, Pavir.4KG020800, Pavir.J477300, Pavir.6KG184300, Pavir.9NG204400, Pavir.2KG329800, Pavir.4KG191400, Pavir.8NG189600, Pavir.J186300,
Pavir.7KG327700, Pavir.2NG081900, Pavir.5NG503700, Pavir.9KG246600, Pavir.3KG417300, Pavir.J549800, Pavir.5KG105500, Pavir.5KG763200, Pavir.8NG212800, Pavir.2KG007500, Pavir.4KG041700, Pavir.8KG227700, Pavir.4KG053700, Pavir.5KG126900, Pavir.3KG127800, Pavir.7KG323400, Pavir.5NG307500, Pavir.7KG059800, Pavir.2NG134100, Pavir.5NG112000, Pavir.6KG408900, Pavir.2NG513500, Pavir.5KG545000, Pavir.2KG052300, Pavir.4NG260500,
Pavir.7KG277600, Pavir.8KG089200, Pavir.4NG277800, Pavir.8NG051100, Pavir.J072600, Pavir.3NG276100, Pavir.J622900, Pavir.9NG262600, Pavir.8NG311200, Pavir.7NG240000, Pavir.3NG046200, Pavir.9KG237800, Pavir.J405400, Pavir.9KG184200, Pavir.5KG665500, Pavir.9KG109200, Pavir.9KG302300, Pavir.6KG183900, Pavir.4NG328600, Pavir.J179400, Pavir.9KG029700, Pavir.7NG442500, Pavir.3KG478000, Pavir.J533400, Pavir.5NG130900,
Pavir.3KG074100, Pavir.2NG511400, Pavir.9NG788100, Pavir.4KG309500, Pavir.2KG071900, Pavir.3KG369700, Pavir.9KG152400, Pavir.3KG500200, Pavir.2KG144100, Pavir.3KG016600, Pavir.7KG433000, Pavir.6NG035100, Pavir.3KG242300, Pavir.2NG006800, Pavir.3NG143600, Pavir.2KG407800, Pavir.2KG091700, Pavir.J213800, Pavir.1NG153300, Pavir.5NG245900, Pavir.2NG347200, Pavir.9NG114200, Pavir.9NG257300, Pavir.3NG147700, Pavir.2KG443400,
Pavir.4NG189800, Pavir.J428100, Pavir.8NG033900, Pavir.6KG338300, Pavir.5KG478600, Pavir.6KG199100, Pavir.1NG375000, Pavir.7NG366400, Pavir.1KG227500, Pavir.3NG019200, Pavir.1KG549700, Pavir.J751300, Pavir.2NG543000, Pavir.2KG563000, Pavir.7KG176500, Pavir.4NG087600, Pavir.6KG351500, Pavir.9NG412100, Pavir.5KG690900, Pavir.4KG079700, Pavir.2NG468100, Pavir.3NG073300, Pavir.3KG524000, Pavir.3NG129200, Pavir.8KG362200,
Pavir.7NG222000, Pavir.2NG078800, Pavir.4KG226100, Pavir.9NG225600, Pavir.2KG066600, Pavir.J759400, Pavir.7NG414200, Pavir.1NG484300, Pavir.6NG016400, Pavir.2NG627500, Pavir.1NG200500, Pavir.9KG337000, Pavir.1NG188600, Pavir.1KG402200, Pavir.9NG233800, Pavir.1KG556500, Pavir.J105900, Pavir.4NG181200, Pavir.9NG753000, Pavir.3NG059200, Pavir.9NG574300, Pavir.J718200, Pavir.9NG145400, Pavir.5NG463400, Pavir.J702400,
Pavir.1NG534100, Pavir.5KG235700, Pavir.9NG053600, Pavir.7KG320000, Pavir.9KG301700, Pavir.2KG071100, Pavir.7KG024400, Pavir.J479700, Pavir.3KG310800, Pavir.2NG243500, Pavir.9KG093800, Pavir.6NG269000, Pavir.6NG240000, Pavir.7NG182400, Pavir.2KG173200, Pavir.6NG277200, Pavir.2NG052800, Pavir.9NG524800, Pavir.1KG515500, Pavir.4KG201400, Pavir.5KG485200, Pavir.8KG036900, Pavir.4KG247500, Pavir.5KG607100, Pavir.2NG616100,
Pavir.2KG171900, Pavir.3NG167100, Pavir.7KG008900, Pavir.7KG359600, Pavir.J587000, Pavir.3KG451700, Pavir.1KG264400, Pavir.3KG134800, Pavir.8NG245300, Pavir.2NG496300, Pavir.2NG094900, Pavir.2NG049000, Pavir.2KG126000, Pavir.J508800, Pavir.9NG561900, Pavir.6NG124600, Pavir.5NG626200, Pavir.9KG098300, Pavir.8KG239200, Pavir.5NG345800, Pavir.J134600, Pavir.9NG678100, Pavir.1NG169800, Pavir.1NG517200, Pavir.9NG829200,
Pavir.J685400, Pavir.5NG571700, Pavir.3NG231200, Pavir.9NG161300, Pavir.5KG231200, Pavir.9NG258400, Pavir.4NG216900, Pavir.7KG094300, Pavir.7KG173700, Pavir.2KG087900, Pavir.5NG637900, Pavir.9NG651700, Pavir.9NG734900, Pavir.1KG556700, Pavir.3NG090600, Pavir.1NG457500, Pavir.9NG240400, Pavir.8NG248500, Pavir.2NG211400, Pavir.5NG265500, Pavir.8KG317300, Pavir.4KG158900, Pavir.9NG553800, Pavir.1NG051300, Pavir.5KG374000,
Pavir.2NG634400, Pavir.3KG538500, Pavir.5NG208600, Pavir.7NG196300, Pavir.5NG584100, Pavir.3NG217200, Pavir.4NG151700, Pavir.8NG186700, Pavir.1NG212000, Pavir.7KG271400, Pavir.5KG006800, Pavir.9NG692100, Pavir.J579100, Pavir.2NG339400, Pavir.3NG244500, Pavir.4NG270200, Pavir.6NG080500, Pavir.8KG350600, Pavir.6NG329300, Pavir.2KG240100, Pavir.J554100, Pavir.7NG121100, Pavir.2KG498600, Pavir.4NG060000, Pavir.5KG221500,
Pavir.9KG247800, Pavir.4NG166900, Pavir.5KG714300, Pavir.9NG536800, Pavir.4NG274000, Pavir.7KG074600, Pavir.2NG074100, Pavir.5NG312500, Pavir.4KG275200, Pavir.5KG713200, Pavir.5KG232900, Pavir.2KG498800, Pavir.5NG484700, Pavir.5KG132600, Pavir.J196800, Pavir.8KG116500, Pavir.5NG082000, Pavir.J423100, Pavir.5NG621800, Pavir.1NG352600, Pavir.2NG239300, Pavir.9NG688300, Pavir.2NG599200, Pavir.5KG592500, Pavir.2NG639700,
Pavir.9NG105700, Pavir.3KG516700, Pavir.1NG031000, Pavir.5NG343000, Pavir.2NG079500, Pavir.6KG068200, Pavir.5NG095000, Pavir.9NG155100, Pavir.4NG108100, Pavir.5NG193100, Pavir.1NG278300, Pavir.8NG295000, Pavir.9KG541800, Pavir.2NG441500, Pavir.9NG290300, Pavir.9KG017200, Pavir.J231100, Pavir.5NG534700, Pavir.5KG615700, Pavir.1KG190700, Pavir.6KG064300, Pavir.3NG113500, Pavir.3KG473900, Pavir.9NG286400, Pavir.6NG158700,
Pavir.9NG824900, Pavir.1NG487000, Pavir.5NG285200, Pavir.6KG371000, Pavir.9KG604700, Pavir.3KG008200, Pavir.4KG071300, Pavir.9NG036500, Pavir.2KG463400, Pavir.7KG319900, Pavir.5NG049600, Pavir.9NG290500, Pavir.2NG414700, Pavir.9KG481900, Pavir.5KG551600, Pavir.4KG247200, Pavir.7KG351400, Pavir.2NG650200, Pavir.6KG362400, Pavir.5KG424700, Pavir.5NG297100, Pavir.7KG156600, Pavir.7NG385200, Pavir.6NG058100, Pavir.7NG321700,
Pavir.3KG264400, Pavir.5KG018600, Pavir.2KG167500, Pavir.6KG043700, Pavir.7KG180500, Pavir.5KG564300, Pavir.J139200, Pavir.4KG157100, Pavir.5KG635600, Pavir.6KG333800, Pavir.1KG299100, Pavir.9NG788800, Pavir.2NG106200, Pavir.1KG075800, Pavir.5KG388200, Pavir.2NG379100, Pavir.8KG193100, Pavir.5NG300500, Pavir.J701900, Pavir.3KG507000, Pavir.6KG323400, Pavir.6NG221900, Pavir.3NG240700, Pavir.4NG066200, Pavir.8KG163200,
Pavir.2KG570700, Pavir.5KG632700, Pavir.1KG324500, Pavir.9KG020300, Pavir.9NG279100, Pavir.1KG072800, Pavir.7KG079100, Pavir.5NG618300, Pavir.2KG551500, Pavir.7NG078800, Pavir.9KG158200, Pavir.9KG538800, Pavir.7KG356700, Pavir.6KG152800, Pavir.9KG005400, Pavir.5NG240300, Pavir.6NG136400, Pavir.8NG285800, Pavir.7NG208600, Pavir.9NG695800, Pavir.J639300, Pavir.5KG743000, Pavir.5NG409100, Pavir.7NG081400, Pavir.2KG176500,
Pavir.9NG420200, Pavir.1KG138100, Pavir.8KG156600, Pavir.2NG389700, Pavir.9NG056500, Pavir.J001800, Pavir.7NG327800, Pavir.9KG436000, Pavir.3KG537000, Pavir.9NG709600, Pavir.4KG207200, Pavir.8NG039400, Pavir.3KG575300, Pavir.4KG151900, Pavir.2NG409700, Pavir.5NG449800, Pavir.8KG084100, Pavir.1KG138200, Pavir.9KG576700, Pavir.9KG000800, Pavir.3KG124100, Pavir.4KG392400, Pavir.4NG306700, Pavir.4NG101500, Pavir.J176500,
Pavir.2KG340300, Pavir.7KG181000, Pavir.4NG077700, Pavir.2KG487900, Pavir.1KG227200, Pavir.5KG307800, Pavir.3KG366300, Pavir.8KG085500, Pavir.5KG670700, Pavir.6NG041600, Pavir.2KG433300, Pavir.1KG094100, Pavir.5NG612900, Pavir.5NG436000, Pavir.2KG040200, Pavir.3KG422100, Pavir.4NG018400, Pavir.1KG523800, Pavir.5NG172600, Pavir.7NG402800, Pavir.3NG097600, Pavir.5KG074800, Pavir.6KG246400, Pavir.9NG553600, Pavir.J049000,
Pavir.9KG484400, Pavir.5KG531300, Pavir.5NG287900, Pavir.3NG131100, Pavir.J184800, Pavir.7NG098600, Pavir.2NG520100, Pavir.8KG097600, Pavir.9NG213200, Pavir.5KG591200, Pavir.5NG409400, Pavir.3KG050200, Pavir.6KG269200, Pavir.3NG072100, Pavir.7KG158400, Pavir.7NG017200, Pavir.9NG628500, Pavir.5KG386900, Pavir.5KG680300, Pavir.5KG118900, Pavir.4NG139000, Pavir.5KG239300, Pavir.9NG100800, Pavir.8KG214800, Pavir.6KG409500,
Pavir.5KG069000, Pavir.5NG622200, Pavir.4KG393400, Pavir.6KG332200, Pavir.5KG010900, Pavir.3KG476600, Pavir.2NG504600, Pavir.2NG414600, Pavir.5KG709700, Pavir.9KG469900, Pavir.9NG181200, Pavir.5NG622300, Pavir.4KG107400, Pavir.5KG703800, Pavir.5KG089600, Pavir.9NG205900, Pavir.5KG581900, Pavir.J551800, Pavir.6NG175300, Pavir.7KG116300, Pavir.5KG745500, Pavir.2KG254100, Pavir.9NG028100, Pavir.9NG137100, Pavir.4KG360000,
Pavir.6NG046200, Pavir.1NG026300, Pavir.7KG376000, Pavir.9NG382700, Pavir.2NG429100, Pavir.9NG374800, Pavir.9KG383400, Pavir.3NG129700, Pavir.6KG394300, Pavir.J558900, Pavir.7KG321200, Pavir.1KG130800, Pavir.9KG371300, Pavir.9KG544800, Pavir.9KG392900, Pavir.6KG213100, Pavir.J258600, Pavir.J162000, Pavir.6KG147900, Pavir.3KG525300, Pavir.5NG322800, Pavir.5NG176100, Pavir.7KG007100, Pavir.1NG254300, Pavir.7NG183700,
Pavir.3NG173200, Pavir.9KG576900, Pavir.9NG054700, Pavir.J463000, Pavir.1KG324000, Pavir.3KG552100, Pavir.9NG528200, Pavir.7KG164500, Pavir.7NG109700, Pavir.4NG181100, Pavir.9KG024800, Pavir.4KG397000, Pavir.7KG408800, Pavir.5NG535900, Pavir.3NG232100, Pavir.J380800, Pavir.2NG068700, Pavir.J530900, Pavir.4NG121500, Pavir.3KG307000, Pavir.7KG237100, Pavir.2KG180400, Pavir.9NG448200, Pavir.2KG339600, Pavir.8KG064800,
Pavir.2KG591900, Pavir.6KG087000, Pavir.6KG290000, Pavir.2NG359100, Pavir.J190800, Pavir.1NG345600, Pavir.5KG509200, Pavir.2NG602900, Pavir.4NG258700, Pavir.5KG129700, Pavir.7KG081100, Pavir.5KG143100, Pavir.8KG340600, Pavir.5KG400000, Pavir.2NG094000, Pavir.9NG807900, Pavir.7KG007500, Pavir.8KG139700, Pavir.7KG171900, Pavir.5NG115800, Pavir.9NG292000, Pavir.9NG385500, Pavir.8KG019300, Pavir.1NG105200, Pavir.2NG207100,
Pavir.J011300, Pavir.9NG164800, Pavir.9KG252000, Pavir.5KG281600, Pavir.4NG233800, Pavir.7KG124100, Pavir.2NG602200, Pavir.J778800, Pavir.J409900, Pavir.3KG479500, Pavir.7KG343600, Pavir.6NG038400, Pavir.9NG366100, Pavir.5NG282700, Pavir.9NG582900, Pavir.6NG054700, Pavir.7KG217800, Pavir.4KG097000, Pavir.J772000, Pavir.3NG286700, Pavir.3KG369600, Pavir.9NG161900, Pavir.1NG318600, Pavir.2NG406100, Pavir.8NG182200,
Pavir.5NG641200, Pavir.J735000, Pavir.6NG258700, Pavir.5KG261200, Pavir.2KG260200, Pavir.4KG274600, Pavir.1KG305400, Pavir.7NG301800, Pavir.8KG311100, Pavir.9KG336300, Pavir.3NG249500, Pavir.J463600, Pavir.5NG373800, Pavir.2NG392500, Pavir.2KG210800, Pavir.9KG590400, Pavir.4KG077700, Pavir.2KG314200, Pavir.8KG133300, Pavir.2KG410900, Pavir.1KG019400, Pavir.5KG342500, Pavir.7KG151600, Pavir.9KG227000, Pavir.9NG055300,
Pavir.7NG363900, Pavir.9KG350700, Pavir.7NG173200, Pavir.3NG319100, Pavir.9NG136100, Pavir.8KG373200, Pavir.7KG279700, Pavir.3KG412400, Pavir.9NG407300, Pavir.5KG515600, Pavir.6KG277700, Pavir.4KG299300, Pavir.3KG419300, Pavir.5NG624700, Pavir.5KG556700, Pavir.1NG285700, Pavir.9NG686600, Pavir.6NG126000, Pavir.9NG543100, Pavir.2KG241200, Pavir.2KG122400, Pavir.9NG791300, Pavir.4NG104000, Pavir.1KG003000, Pavir.3NG035100,
Pavir.9NG442500, Pavir.1NG489400, Pavir.J028800, Pavir.5KG047100, Pavir.9KG293300, Pavir.J276900, Pavir.2NG172700, Pavir.J503700, Pavir.4KG208700, Pavir.2NG556900, Pavir.9NG028300, Pavir.J742300, Pavir.J170000, Pavir.J779300, Pavir.3KG445800, Pavir.5KG577500, Pavir.7KG274900, Pavir.5NG486400, Pavir.1NG208600, Pavir.8NG043700, Pavir.8KG320000, Pavir.3KG525900, Pavir.7NG219500, Pavir.3KG459500, Pavir.1NG372600,
Pavir.8KG236600, Pavir.9KG565900, Pavir.8KG107000, Pavir.6NG204900, Pavir.5KG082400, Pavir.4KG231500, Pavir.9KG335600, Pavir.3KG138400, Pavir.J122400, Pavir.9KG506200, Pavir.J764100, Pavir.5NG593500, Pavir.4KG222500, Pavir.5NG483200, Pavir.2NG612700, Pavir.J578000, Pavir.3KG545000, Pavir.J181100, Pavir.1KG394900, Pavir.6NG301100, Pavir.2NG619900, Pavir.6KG282300, Pavir.5KG556800, Pavir.4KG056900, Pavir.9NG766500,
Pavir.5NG103300, Pavir.8KG200100, Pavir.4KG204600, Pavir.9NG753700, Pavir.1NG302800, Pavir.J130800, Pavir.3KG479800, Pavir.5KG723200, Pavir.9KG584300, Pavir.4KG158600, Pavir.9NG127000, Pavir.2KG269700, Pavir.6NG327100, Pavir.9NG760400, Pavir.1KG377900, Pavir.7NG336800, Pavir.2NG642000, Pavir.5KG146000, Pavir.5KG050600, Pavir.5KG467900, Pavir.1KG545800, Pavir.8KG041700, Pavir.J527000, Pavir.5NG006000, Pavir.2NG619200,
Pavir.2NG354400, Pavir.5KG219500, Pavir.3KG466000, Pavir.6NG362000, Pavir.2NG356600, Pavir.6KG018800, Pavir.9KG063500, Pavir.8NG133000, Pavir.5KG049200, Pavir.5NG550500, Pavir.8KG081100, Pavir.J475000, Pavir.1KG340200, Pavir.5NG193900, Pavir.3NG229700, Pavir.9NG084600, Pavir.7KG360700, Pavir.5KG563200, Pavir.8NG257700, Pavir.8NG332500, Pavir.1KG236400, Pavir.5NG598700, Pavir.1KG019300, Pavir.3KG536600, Pavir.J169700
